EMBL GEMs Xanthomonas maliensis M97: Lipids
Organism: Xanthomonas maliensis M97
6 reactions and 3 genes.
The model file names no subsystems; reactions are grouped by the subsystem or pathway that their identifiers have in BiGG, VMH, KEGG or MetaCyc, so a group may be only a fragment of its pathway.

reaction | equation | compartment | EC | gene rule | PMID
Acetyl CoA C acyltransferase  decanoyl CoA | Acetyl-CoA + Decanoyl CoA <=> 3-Oxododecanoyl-CoA + CoA | cytosol | 2.3.1.16 | WP_022973085.1 | -
Acetyl CoA C acyltransferase  dodecanoyl CoA | Acetyl-CoA + Dodecanoyl CoA n C120CoA <=> 3-Oxotetradecanoyl-CoA + CoA | cytosol | - | WP_022973085.1 | -
Acyl CoA dehydrogenase  2 methylbutnoyl CoA | O2 + 2 2-Methylbutanoyl-CoA => 2 H2O + 2 Trans-2-Methylbut-2-enoyl-CoA | cytosol | 1.3.99.2 | WP_031340528.1 | -
Acyl CoA dehydrogenase  decanoyl CoA | NAD+ + Decanoyl CoA <=> Trans-Dec-2-enoyl-CoA + H+ + NADH | cytosol | 1.1.1, 1.3.99.3 | WP_031340528.1 | -
Acyl CoA dehydrogenase  dodecanoyl CoA | NAD+ + Dodecanoyl CoA n C120CoA <=> H+ + NADH + Trans Dodec 2 enoyl CoA | cytosol | - | WP_031340528.1 | -
3 hydroxyacyl CoA dehydrogenase | NAD+ + 3-Hydroxy-2-methylpropanoate => H+ + NADH + S Methylmalonate semialdehyde | cytosol | - | WP_022973084.1 | -